Organism: Aquilegia oxysepala
Source: MapMan bin assignment (PLAZA 5.0)

Genes assigned to this bin (1):
- Aqoxy7G03390

MapMan bin: Protein biosynthesis > organelle machinery > mitochondrial ribosome > large ribosomal subunit proteome > component mtRPL9
Identifier: 17.7.1.1.9
Parent bin: Protein biosynthesis > organelle machinery > mitochondrial ribosome > large ribosomal subunit proteome
